Bacterial secretion system - Aliarcobacter skirrowii
KEGG pathway ask03070
Organism: Aliarcobacter skirrowii (Prokaryotes > Bacteria > Campylobacterota > Aliarcobacter)
Genes are placed on KEGG's reference pathway by orthology. The organism may not use every step.
Class: Environmental Information Processing > Membrane transport

Gram-negative bacteria secrete a wide range of proteins whose functions include biogenesis of organelles, such as pilli and flagella, nutrient acquisition, virulence, and efflux of drugs and other toxins. Six distinct secretion systems have been shown to mediate protein export through the inner and outer membranes of Gram-negative bacteria. These pathways are highly conserved throughout the Gram-negative bacterial species. In Gram-positive bacteria, secreted proteins are commonly translocated across the single membrane by the Sec pathway or the two-arginine (Tat) pathway.

Genes:
EI285_02880: TolC family protein [K12340]
EI285_03250: TolC family protein [K12340]
EI285_06205: TolC family protein [K12340]
EI285_06810: general secretion pathway protein GspD [K02453]
EI285_07190: type II secretion system F family protein [K02455]
EI285_07195: type II/IV secretion system protein [K02454; EC 7.4.2.8]
secD (EI285_01795): protein translocase subunit SecD [K03072]
secF (EI285_01800): protein translocase subunit SecF [K03074]
secE (EI285_02295): preprotein translocase subunit SecE [K03073]
secG (EI285_09405): preprotein translocase subunit SecG [K03075]
secY (EI285_03160): preprotein translocase subunit SecY [K03076]
yajC (EI285_01790): preprotein translocase subunit YajC [K03210]
yidC (EI285_07000): membrane protein insertase YidC [K03217]
secA (EI285_05815): preprotein translocase subunit SecA [K03070; EC 7.4.2.8]
ftsY (EI285_05915): signal recognition particle-docking protein FtsY [K03110]
EI285_08110: signal recognition particle protein [K03106; EC 3.6.5.4]
tatA (EI285_08755): twin-arginine translocase TatA/TatE family subunit [K03116]
tatB (EI285_05210): Sec-independent protein translocase subunit TatB [K03117]
tatC (EI285_05215): twin-arginine translocase subunit TatC [K03118]
